Kangiella koreensis DSM 16069
=============================

Carbohydrate-active enzymes of this genome, by CAZy family (locus or protein name [GenBank protein]).
Taxonomy ID: 523791
Lineage: cellular organisms; Bacteria; Pseudomonadati; Pseudomonadota; Gammaproteobacteria; Kangiellales; Kangiellaceae; Kangiella; Kangiella koreensis
Glycoside Hydrolases (GH) in 10 proteins; GlycosylTransferases (GT) in 15 proteins; Carbohydrate Esterases (CE) in 2 proteins; Carbohydrate-Binding Modules (CBM) in 3 proteins

GH3 (1): Kkor_1387 [ACV26800.1]
GH23 (3): Kkor_0809 [ACV26229.1]; Kkor_1873 [ACV27285.1]; Kkor_1521 [ACV26933.1]
GH23+CBM50+CBM50+CBM50 (1): Kkor_1933 [ACV27343.1]
GH103 (1): Kkor_0331 [ACV25752.1]
GHnc (3): Kkor_0468 [ACV25888.1]; Kkor_1192 [ACV26611.1]; Kkor_0332 [ACV25753.1]
GT2 (4): Kkor_1174 [ACV26593.1]; Kkor_2551 [ACV27959.1]; Kkor_2579 [ACV27987.1]; Kkor_2642 [ACV28050.1]
GT4 (1): Kkor_0928 [ACV26348.1]
GT9 (1): Kkor_2339 [ACV27748.1]
GT19 (1): Kkor_1899 [ACV27309.1]
GT26 (1): Kkor_0932 [ACV26352.1]
GT28 (1): Kkor_0689 [ACV26109.1]
GT30 (1): Kkor_2014 [ACV27424.1]
GT51 (3): Kkor_0373 [ACV25793.1]; Kkor_1066 [ACV26485.1]; Kkor_2246 [ACV27655.1]
GT119 (2): Kkor_0688 [ACV26108.1]; Kkor_0330 [ACV25751.1]
CE4+GH153 (1): Kkor_1173 [ACV26592.1]
CE11 (1): Kkor_0695 [ACV26115.1]
CBM50 (2): Kkor_0515 [ACV25935.1]; Kkor_2617 [ACV28025.1]